Vesicle trafficking > endocytic trafficking > ESCRT-mediated sorting > ESCRT-I complex > component VPS28
Pisum sativum, MapMan bin assignment (PLAZA 5.0)

Identifier: 22.4.1.1.2
Parent bin: Vesicle trafficking > endocytic trafficking > ESCRT-mediated sorting > ESCRT-I complex

Genes assigned to this bin (1):
- Psat7g110520
